Base excision repair - Methylophaga thalassica
KEGG pathway mtha03410
Organism: Methylophaga thalassica (Prokaryotes > Bacteria > other Gammaproteobacteria > Methylophaga)
Genes are placed on KEGG's reference pathway by orthology. The organism may not use every step.
Class: Genetic Information Processing > Replication and repair

Genes:
* nth (VSX76_12425): endonuclease III [K10773; EC 3.2.2.-, 4.2.99.18]
* ung (VSX76_05510): uracil-DNA glycosylase [K03648; EC 3.2.2.27]
* mutY (VSX76_05550): A/G-specific adenine glycosylase [K03575; EC 3.2.2.31]
* mutM (VSX76_13065): bifunctional DNA-formamidopyrimidine glycosylase/DNA-(apurinic or apyrimidinic site) lyase [K10563; EC 3.2.2.23, 4.2.99.18]
* VSX76_03800: exodeoxyribonuclease III [K01142; EC 3.1.11.2]
* polA (VSX76_04115): DNA polymerase I [K02335; EC 2.7.7.7]
* recJ (VSX76_10870): single-stranded-DNA-specific exonuclease RecJ [K07462; EC 3.1.-.-]
* ligA (VSX76_10565): NAD-dependent DNA ligase LigA [K01972; EC 6.5.1.2]
